Pathway: Lysine degradation - Litorilituus sediminis
KEGG pathway lsd00310
Organism: Litorilituus sediminis (Prokaryotes > Bacteria > other Gammaproteobacteria > Litorilituus)
Projected from a reference pathway through KEGG orthologs, so not all of it need apply to this organism.
Only part of this genome's gene assignments is listed here.
Class: Metabolism > Amino acid metabolism

Reactions:
- 5-Oxopentanoate <=> Glutarate. 5-Oxopentanoate + NAD+ + H2O <=> Glutarate + NADH + H+ (R02401, EC 1.2.1.20). Catalysed by succinate-semialdehyde dehydrogenase / glutarate-semialdehyde dehydrogenase: EMK97_08875.
- Glutaryl-CoA => Crotonoyl-CoA. Glutaryl-CoA + Electron-transferring flavoprotein <=> Crotonoyl-CoA + Reduced electron-transferring flavoprotein + CO2 (R02488, EC 1.3.8.6). Catalysed by glutaryl-CoA dehydrogenase: EMK97_15565.
- Crotonoyl-CoA => (S)-3-Hydroxybutanoyl-CoA. (S)-3-Hydroxybutanoyl-CoA <=> Crotonoyl-CoA + H2O (R03026, EC 4.2.1.17). Catalysed by 3-hydroxyacyl-CoA dehydrogenase / enoyl-CoA hydratase / 3-hydroxybutyryl-CoA epimerase: fadJ (EMK97_04405); 3-hydroxyacyl-CoA dehydrogenase / enoyl-CoA hydratase / 3-hydroxybutyryl-CoA epimerase / enoyl-CoA isomerase: fadB (EMK97_09550).
- (S)-3-Hydroxybutanoyl-CoA <=> Acetoacetyl-CoA. (S)-3-Hydroxybutanoyl-CoA + NAD+ <=> Acetoacetyl-CoA + NADH + H+ (R01975, EC 1.1.1.35). Catalysed by 3-hydroxyacyl-CoA dehydrogenase / enoyl-CoA hydratase / 3-hydroxybutyryl-CoA epimerase: fadJ; 3-hydroxyacyl-CoA dehydrogenase / enoyl-CoA hydratase / 3-hydroxybutyryl-CoA epimerase / enoyl-CoA isomerase: fadB.
- Acetoacetyl-CoA => Acetyl-CoA. 2 Acetyl-CoA <=> CoA + Acetoacetyl-CoA (R00238, EC 2.3.1.9). Catalysed by acetyl-CoA C-acetyltransferase: EMK97_18805.
- [Dihydrolipoyllysine-residue succinyltransferase] S-glutaryldihydrolipoyllysine => Glutaryl-CoA. Glutaryl-CoA + Enzyme N6-(dihydrolipoyl)lysine <=> CoA + [Dihydrolipoyllysine-residue succinyltransferase] S-glutaryldihydrolipoyllysine (R02571, EC 2.3.1.61). Catalysed by 2-oxoglutarate dehydrogenase E2 component (dihydrolipoamide succinyltransferase): odhB (EMK97_03920).
- Enzyme N6-(dihydrolipoyl)lysine => Enzyme N6-(lipoyl)lysine. Enzyme N6-(dihydrolipoyl)lysine + NAD+ <=> Enzyme N6-(lipoyl)lysine + NADH + H+ (R07618, EC 1.8.1.4). Catalysed by dihydrolipoyl dehydrogenase: lpdA (EMK97_10230).
- L-Lysine <=> (3S)-3,6-Diaminohexanoate (R00461, EC 5.4.3.2). Catalysed by lysine 2,3-aminomutase: EMK97_18230.
- L-Lysine => N6-(L-1,3-Dicarboxypropyl)-L-lysine. N6-(L-1,3-Dicarboxypropyl)-L-lysine + NAD+ + H2O <=> L-Lysine + 2-Oxoglutarate + NADH + H+ (R00715, EC 1.5.1.7). Catalysed by saccharopine dehydrogenase (NAD+, L-lysine forming): EMK97_10165.
